A KEGG organism pathway
Organism: Microcaecilia unicolor (Eukaryotes > Animals > Amphibians > Gymnophiona)
Derived from the reference map by orthology, which does not show that the pathway is active here.

[Genes]
115470603: T-lymphocyte activation antigen CD80-like [K05412]
VSIG8 (115458000): coxsackievirus and adenovirus receptor [K06788]
CXADR (115470729): coxsackievirus and adenovirus receptor [K06788]

This pathway is Virion - Adenovirus - Microcaecilia unicolor.
KEGG pathway muo03267
Class: Genetic Information Processing > Information processing in viruses
